MapMan bin: Phytohormone action > signalling peptides > NCRP (non-cysteine-rich-peptide) category > PIP/PIPL-peptide activity > PIP/PIPL peptide receptor (RLK7)
Species: Setaria italica
Database: MapMan bin assignment (PLAZA 5.0)
Identifier: 11.10.1.1.2
Parent bin: Phytohormone action > signalling peptides > NCRP (non-cysteine-rich-peptide) category > PIP/PIPL-peptide activity

Genes assigned to this bin (1):
- Seita.3G402100
